L-tryptophan biosynthesis in Brucella neotomae 5K33

Class: Amino-acid biosynthesis. Proteins placed by automatic annotation (unreviewed entries).

Sub-pathway: L-tryptophan from chorismate
Step 1 of 5: anthranilate synthase (EC 4.1.3.27). Genes: BANG_01816 (A0A7U8PYK9)
  chorismate + L-glutamine = anthranilate + pyruvate + L-glutamate + H(+) [RHEA:21732]
Step 2 of 5: anthranilate phosphoribosyltransferase (EC 2.4.2.18). Genes: trpD (BANG_01418, A0A7U8K9R9)
  N-(5-phospho-beta-D-ribosyl)anthranilate + diphosphate = 5-phospho-alpha-D-ribose 1-diphosphate + anthranilate [RHEA:11768]
Step 3 of 5: phosphoribosylanthranilate isomerase (EC 5.3.1.24). Genes: trpF (BANG_00238, A0A7U8K7W6)
  N-(5-phospho-beta-D-ribosyl)anthranilate = 1-(2-carboxyphenylamino)-1-deoxy-D-ribulose 5-phosphate [RHEA:21540]
Step 4 of 5: indole-3-glycerol-phosphate synthase (EC 4.1.1.48). Genes: trpC (BANG_01419, A0A7U8KAH4)
  1-(2-carboxyphenylamino)-1-deoxy-D-ribulose 5-phosphate + H(+) = (1S,2R)-1-C-(indol-3-yl)glycerol 3-phosphate + CO2 + H2O [RHEA:23476]
Step 5 of 5: tryptophan synthase (EC 4.2.1.20). Genes: trpB (BANG_00237, A0A7U8K8L5), trpA (BANG_00235, A0A7U8K9F6)
  (1S,2R)-1-C-(indol-3-yl)glycerol 3-phosphate + L-serine = D-glyceraldehyde 3-phosphate + L-tryptophan + H2O [RHEA:10532]
